Organism: Quercus lobata
Source: MapMan bin assignment (PLAZA 5.0)

Alpha (6):
QL02p004843, LOC115966222, LOC115974181, AMY3, AMY2, LOC115974182

Beta (6):
- CT-BMY (chloroplast beta-amylase)
- BAM1 (beta-amylase 1)
- QL08p034014
- QL08p004183
- BAM2 (beta-amylase 2)
- BMY3 (beta-amylase 3)

MapMan bin: Carbohydrate metabolism > starch metabolism > degradation > hydrolysis and phosphorolysis > amylase activities
Identifier: 3.2.3.3.1
Parent bin: Carbohydrate metabolism > starch metabolism > degradation > hydrolysis and phosphorolysis
Child terms with annotated genes: Carbohydrate metabolism > starch metabolism > degradation > hydrolysis and phosphorolysis > amylase activities > alpha amylase (6); Carbohydrate metabolism > starch metabolism > degradation > hydrolysis and phosphorolysis > amylase activities > beta amylase (6)
